Pathway: Taurine and hypotaurine metabolism - Azospirillum sp. TSH100
KEGG pathway azs00430
Organism: Azospirillum sp. TSH100 (Prokaryotes > Bacteria > Alphaproteobacteria > Azospirillum)
Derived from the reference map by orthology, which does not show that the pathway is active here.
Class: Metabolism > Metabolism of other amino acids

[Phosphate acetyltransferase-acetate kinase pathway, acetyl-CoA => acetate (module M00579, complete in this genome)]
1. Acetyl-CoA <=> Acetyl phosphate. Acetyl-CoA + Orthophosphate <=> CoA + Acetyl phosphate (R00230, EC 2.3.1.8). Catalysed by phosphate acetyltransferase: E6C72_07480, E6C72_24860.
2. Acetyl phosphate <=> Acetate. ATP + Acetate <=> ADP + Acetyl phosphate (R00315, EC 2.7.2.1). Catalysed by acetate kinase: E6C72_07485, E6C72_24865.

[Further reactions]
  L-Glutamate => 2-Oxoglutarate. L-Glutamate + NAD+ + H2O <=> 2-Oxoglutarate + Ammonia + NADH + H+ (R00243, EC 1.4.1.2). Catalysed by glutamate dehydrogenase: E6C72_15445.
  Taurine => 5-L-Glutamyl-taurine. (5-L-Glutamyl)-peptide + Taurine <=> Peptide + 5-L-Glutamyl-taurine (R01687, EC 2.3.2.2). Catalysed by gamma-glutamyltranspeptidase / glutathione hydrolase: E6C72_01815, E6C72_24090, ggt (E6C72_27700).
  Taurine + Pyruvate <=> Sulfoacetaldehyde + L-Alanine (R05652, EC 2.6.1.77). Catalysed by taurine-pyruvate aminotransferase: E6C72_15870.
  L-Alanine <=> Pyruvate. L-Alanine + NAD+ + H2O <=> Pyruvate + Ammonia + NADH + H+ (R00396, EC 1.4.1.1). Catalysed by alanine dehydrogenase: ald (E6C72_26380).

[Modules complete in this genome]
  Phosphate acetyltransferase-acetate kinase pathway, acetyl-CoA => acetate (M00579)
